A KEGG organism pathway
Organism: Thalassolituus hydrocarboniclasticus (Prokaryotes > Bacteria > other Gammaproteobacteria > Thalassolituus)
Derived from the reference map by orthology, which does not show that the pathway is active here.
Only part of this genome's gene assignments is listed here.

[Reactions]
- L-Phenylalanine => 2-Phenylacetamide. L-Phenylalanine + Oxygen <=> 2-Phenylacetamide + CO2 (R00698, EC 1.11.1.21). Catalysed by catalase-peroxidase: katG (HUF19_05820).

Name of this pathway: Phenylalanine metabolism - Thalassolituus hydrocarboniclasticus
KEGG pathway twan00360
Class: Metabolism > Amino acid metabolism
